# Renin secretion - Rhinolophus hipposideros (lesser horseshoe bat)
KEGG pathway rhii04924
Organism: Rhinolophus hipposideros (lesser horseshoe bat) (Eukaryotes > Animals > Mammals > Chiroptera)
Projected from a reference pathway through KEGG orthologs, so not all of it need apply to this organism.
Only part of this genome's gene assignments is listed here.
Class: Organismal Systems > Endocrine system

The aspartyl-protease renin is the key regulator of the renin-angiotensin-aldosterone system, which is critically involved in extracellular fluid volume and blood pressure homeostasis of the body. Renin is synthesized, stored in, and released into circulation by the juxtaglomerular (JG) cells of the kidney. Secretion of renin from JG cells at the organ level is controlled by the four main mechanisms: the sympathetic nervous system, the local JG apparatus baroreflex, the macula densa mechanism, and several hormones acting locally within the JG apparatus. Renin secretion at the level of renal JG cells appears to be controlled mainly by classic second messengers, namely cAMP, cGMP, and free cytosolic calcium concentration. While cAMP generally stimulates renin release and the intracellular calcium concentration suppresses the exocytosis of renin, the effects of cGMP in the regulation of the renin system are more complex as it both may stimulate or inhibit renin release.

## Interactions and regulation (reference wiring, genes placed by orthology)
* Key: -> activation, -| inhibition, => induced expression, =| repressed expression, --- binding, -+- dissociation, ..> indirect effect, -/- lost interaction, ... state change.
* L-Adrenaline -> ADRB1
* ADRB1 -> LOC308490892/LOC308490893
* LOC308490892/LOC308490893 -> ADCY5
* ADCY5 -> 3',5'-Cyclic AMP
* 3',5'-Cyclic AMP -> PRKACB/PRKACA
* PRKACB/PRKACA -> CREB1
* L-Noradrenaline -> ADRB1
* Prostaglandin E2 -> PTGER2
* PTGER2 -> LOC308490892/LOC308490893
* Calcium cation -| ADCY5
* EDNRA -> LOC308504853
* EDNRA -| KCNJ2
* LOC308504853 -> PLCB4 group (PLCB4, PLCB1, PLCB2, PLCB3)
* PLCB4 group -> D-myo-Inositol 1,4,5-trisphosphate
* D-myo-Inositol 1,4,5-trisphosphate -> ITPR1/ITPR2
* AGTR1 -> Angiotensin II
* AGTR1 -> LOC308504853
* Calcium cation -> PDE1A/PDE1B/PDE1C; CALM3 group (CALM3, CALM1, CALML4, CALML6, CALM2, LOC308488488, LOC308494843, LOC308497357, LOC308501159)
* CALM3 group -> PPP3CA group (PPP3CA, PPP3CB, PPP3CC, PPP3R2, PPP3R1)
* Nitric oxide -> GUCY1A2/GUCY1A1
* GUCY1A2/GUCY1A1 -> 3',5'-Cyclic GMP

## Genes
* ACE (308488089): peptidyl-dipeptidase A [K01283; EC 3.4.15.1]
* LOC308488090 (308488090): peptidyl-dipeptidase A [K01283; EC 3.4.15.1]
* LOC308488488 (308488488): calmodulin [K02183]
* CALM3 (308490358): calmodulin [K02183]
* LOC308494843 (308494843): calmodulin [K02183]
* LOC308497357 (308497357): calmodulin [K02183]
* CALM1 (308497999): calmodulin [K02183]
* CALML4 (308498425): calmodulin [K02183]
* CALML6 (308500967): calmodulin [K02183]
* LOC308501159 (308501159): calmodulin [K02183]
* CALM2 (308506330): calmodulin [K02183]
* ADRB1 (308508276): adrenergic receptor beta-1 [K04141]
* AGTR1 (308503779): angiotensin II receptor type 1 [K04166]
* EDNRA (308509522): endothelin receptor type A [K04197]
* PTGER2 (308497684): prostaglandin E receptor 2 [K04259]
* PRKACB (308500581): protein kinase A [K04345; EC 2.7.11.11]
* PRKACA (308509116): protein kinase A [K04345; EC 2.7.11.11]
* PPP3CA (308496719): serine/threonine-protein phosphatase 2B catalytic subunit [K04348; EC 3.1.3.16]
* PPP3CB (308508435): serine/threonine-protein phosphatase 2B catalytic subunit [K04348; EC 3.1.3.16]
* PPP3CC (308508711): serine/threonine-protein phosphatase 2B catalytic subunit [K04348; EC 3.1.3.16]
* LOC308490892 (308490892): guanine nucleotide-binding protein G(s) subunit alpha [K04632]
* LOC308490893 (308490893): guanine nucleotide-binding protein G(s) subunit alpha [K04632]
* LOC308504853 (308504853): guanine nucleotide-binding protein G(q) subunit alpha [K04634]
* CACNA1C (308501977): voltage-dependent calcium channel L type alpha-1C [K04850]
* CACNA1D (308507715): voltage-dependent calcium channel L type alpha-1D [K04851]
* CACNA1S (308493141): voltage-dependent calcium channel L type alpha-1S [K04857]
* ITPR1 (308507051): inositol 1,4,5-triphosphate receptor type 1 [K04958]
* ITPR2 (308502751): inositol 1,4,5-triphosphate receptor type 2 [K04959]
* KCNJ2 (308488965): potassium inwardly-rectifying channel subfamily J member 2 [K04996]
* PLCB4 (308490811): phosphatidylinositol phospholipase C, beta [K05858; EC 3.1.4.11]
* PLCB1 (308491341): phosphatidylinositol phospholipase C, beta [K05858; EC 3.1.4.11]
* PLCB2 (308497538): phosphatidylinositol phospholipase C, beta [K05858; EC 3.1.4.11]
* PLCB3 (308504243): phosphatidylinositol phospholipase C, beta [K05858; EC 3.1.4.11]
* CREB1 (308498640): cyclic AMP-responsive element-binding protein 1 [K05870]
* PPP3R2 (308504998): serine/threonine-protein phosphatase 2B regulatory subunit [K06268]
* PPP3R1 (308506317): serine/threonine-protein phosphatase 2B regulatory subunit [K06268]
* ADCY5 (308487676): adenylate cyclase 5 [K08045; EC 4.6.1.1]
* GUCY1A2 (308504440): guanylate cyclase soluble subunit alpha [K12318; EC 4.6.1.2]
* GUCY1A1 (308509329): guanylate cyclase soluble subunit alpha [K12318; EC 4.6.1.2]
* PDE1A (308499316): calcium/calmodulin-dependent 3',5'-cyclic nucleotide phosphodiesterase [K13755; EC 3.1.4.17]
* PDE1B (308502862): calcium/calmodulin-dependent 3',5'-cyclic nucleotide phosphodiesterase [K13755; EC 3.1.4.17]
* PDE1C (308510601): calcium/calmodulin-dependent 3',5'-cyclic nucleotide phosphodiesterase [K13755; EC 3.1.4.17]
* PRKG2 (308497308): cGMP-dependent protein kinase 2 [K19477; EC 2.7.11.12]
